Central Metabolism in Thermoanaerobacterium thermosaccharolyticum DSM 571
Subsystem of EMBL GEMs Thermoanaerobacterium thermosaccharolyticum DSM 571, a genome-scale metabolic model of Thermoanaerobacterium thermosaccharolyticum DSM 571. It holds 3 reactions and 2 genes.
The model file names no subsystems; reactions are grouped by the subsystem or pathway that their identifiers have in BiGG, VMH, KEGG or MetaCyc, so a group may be only a fragment of its pathway.

reaction | equation | compartment | EC | gene rule | PMID
Isobutyryl-CoA mutase | Butanoyl-CoA ⇌ Isobutyryl-CoA | cytosol | 5.4.99.13 | - | -
Inositol 2-dehydrogenase | Myo-Inositol + NAD+ → H+ + NADH + 2-Inosose | cytosol | 1.1.1.18 | TTHE_RS03245 [WP_013297176_1] | -
Pyruvate,phosphate dikinase. | ATP + Phosphate + Pyruvate → AMP + H+ + Phosphoenolpyruvate + Diphosphate | cytosol | 2.7.9.1 | ppdK [WP_013297693_1] | -

Genes: TTHE_RS03245, ppdK